A KEGG organism pathway
Organism: Limosilactobacillus mucosae (Prokaryotes > Bacteria > Bacilli > Limosilactobacillus)
Genes are placed on KEGG's reference pathway by orthology. The organism may not use every step.

## Interactions and regulation (reference wiring, genes placed by orthology)
- Key: -> activation, -| inhibition, => induced expression, =| repressed expression, --- binding, -+- dissociation, ..> indirect effect, -/- lost interaction, ... state change.
- beta-Lactam antibiotics -| LBLM1_04375 [mrcA]; LBLM1_02630 [pbp2A]

## Genes
- LBLM1_04375: carboxypeptidase [K05366; EC 2.4.99.28, 3.4.16.4]
- LBLM1_02630: penicillin-binding protein [K12555; EC 2.4.99.28, 3.4.16.4]

This pathway is beta-Lactam resistance - Limosilactobacillus mucosae.
KEGG pathway lmu01501
Class: Human Diseases > Drug resistance: antimicrobial
